IMP biosynthesis via de novo pathway in Streptomyces tsukubensis NRRL18488

Class: Purine metabolism. Proteins placed by automatic annotation (unreviewed entries).

Sub-pathway: IMP from 5-formamido-1-(5-phospho-D-ribosyl)imidazole-4-carboxamide
Step 1 of 1: IMP cyclohydrolase (EC 3.5.4.10); phosphoribosylaminoimidazolecarboxamide formyltransferase (EC 2.1.2.3). Genes: purH (STSU_012865, I2N4Q8)
  IMP + H2O = 5-formamido-1-(5-phospho-D-ribosyl)imidazole-4-carboxamide [RHEA:18445]
  (6R)-10-formyltetrahydrofolate + 5-amino-1-(5-phospho-beta-D-ribosyl)imidazole-4-carboxamide = 5-formamido-1-(5-phospho-D-ribosyl)imidazole-4-carboxamide + (6S)-5,6,7,8-tetrahydrofolate [RHEA:22192]

Sub-pathway: N(1)-(5-phospho-D-ribosyl)glycinamide from 5-phospho-alpha-D-ribose 1-diphosphate
Step 1 of 2: amidophosphoribosyltransferase (EC 2.4.2.14). Genes: purF (STSU_018655, A0A7G3UQC7)
  5-phospho-beta-D-ribosylamine + L-glutamate + diphosphate = 5-phospho-alpha-D-ribose 1-diphosphate + L-glutamine + H2O [RHEA:14905]
Step 2 of 2: phosphoribosylamine--glycine ligase (EC 6.3.4.13). Genes: purD (STSU_018560, I2N1K4)
  5-phospho-beta-D-ribosylamine + glycine + ATP = N(1)-(5-phospho-beta-D-ribosyl)glycinamide + ADP + phosphate + H(+) [RHEA:17453]

Sub-pathway: N(2)-formyl-N(1)-(5-phospho-D-ribosyl)glycinamide from N(1)-(5-phospho-D-ribosyl)glycinamide (10-formyl THF route)
Step 1 of 1: phosphoribosylglycinamide formyltransferase 1 (EC 2.1.2.2). Genes: purN (STSU_012870, I2N4Q9)
  N(1)-(5-phospho-beta-D-ribosyl)glycinamide + (6R)-10-formyltetrahydrofolate = N(2)-formyl-N(1)-(5-phospho-beta-D-ribosyl)glycinamide + (6S)-5,6,7,8-tetrahydrofolate + H(+) [RHEA:15053]

Sub-pathway: 5-amino-1-(5-phospho-D-ribosyl)imidazole from N(2)-formyl-N(1)-(5-phospho-D-ribosyl)glycinamide
Step 1 of 2: phosphoribosylformylglycinamidine synthase (EC 6.3.5.3). Genes: purS (STSU_018620, I2N1I9), purL (STSU_018630, I2N1J1)
  N(2)-formyl-N(1)-(5-phospho-beta-D-ribosyl)glycinamide + L-glutamine + ATP + H2O = 2-formamido-N(1)-(5-O-phospho-beta-D-ribosyl)acetamidine + L-glutamate + ADP + phosphate + H(+) [RHEA:17129]
Step 1 of 2: phosphoribosylformylglycinamidine synthase (EC 6.3.5.3); glutaminase (EC 3.5.1.2). Genes: purQ (STSU_018625, I2N1J0)
  N(2)-formyl-N(1)-(5-phospho-beta-D-ribosyl)glycinamide + L-glutamine + ATP + H2O = 2-formamido-N(1)-(5-O-phospho-beta-D-ribosyl)acetamidine + L-glutamate + ADP + phosphate + H(+) [RHEA:17129]
  L-glutamine + H2O = L-glutamate + NH4(+) [RHEA:15889]
Step 2 of 2: phosphoribosylformylglycinamidine cyclo-ligase (EC 6.3.3.1). Genes: purM (STSU_018660, I2N1J7)
  2-formamido-N(1)-(5-O-phospho-beta-D-ribosyl)acetamidine + ATP = 5-amino-1-(5-phospho-beta-D-ribosyl)imidazole + ADP + phosphate + H(+) [RHEA:23032]

Sub-pathway: 5-amino-1-(5-phospho-D-ribosyl)imidazole-4-carboxylate from 5-amino-1-(5-phospho-D-ribosyl)imidazole (N5-CAIR route)
Step 1 of 2: 5-(carboxyamino)imidazole ribonucleotide synthase (EC 6.3.4.18). Genes: purK (STSU_022605, A0A7G3UGH3)
  5-amino-1-(5-phospho-beta-D-ribosyl)imidazole + hydrogencarbonate + ATP = 5-carboxyamino-1-(5-phospho-D-ribosyl)imidazole + ADP + phosphate + 2 H(+) [RHEA:19317]
Step 2 of 2: 5-(carboxyamino)imidazole ribonucleotide mutase (EC 5.4.99.18). Genes: purE (STSU_022610, I2MZ93)
  5-carboxyamino-1-(5-phospho-D-ribosyl)imidazole + H(+) = 5-amino-1-(5-phospho-D-ribosyl)imidazole-4-carboxylate [RHEA:13193]

Sub-pathway: 5-amino-1-(5-phospho-D-ribosyl)imidazole-4-carboxamide from 5-amino-1-(5-phospho-D-ribosyl)imidazole-4-carboxylate
Step 1 of 2: phosphoribosylaminoimidazolesuccinocarboxamide synthase (EC 6.3.2.6). Genes: purC (STSU_018575, I2N1I3)
  5-amino-1-(5-phospho-D-ribosyl)imidazole-4-carboxylate + L-aspartate + ATP = (2S)-2-[5-amino-1-(5-phospho-beta-D-ribosyl)imidazole-4-carboxamido]succinate + ADP + phosphate + 2 H(+) [RHEA:22628]
Step 2 of 2: adenylosuccinate lyase (EC 4.3.2.2). Genes: STSU_030545 (I2MUR5)
  N(6)-(1,2-dicarboxyethyl)-AMP = fumarate + AMP [RHEA:16853]
  (2S)-2-[5-amino-1-(5-phospho-beta-D-ribosyl)imidazole-4-carboxamido]succinate = 5-amino-1-(5-phospho-beta-D-ribosyl)imidazole-4-carboxamide + fumarate [RHEA:23920]

Sub-pathway: formate from 10-formyl-5,6,7,8-tetrahydrofolate
Step 1 of 1: formyltetrahydrofolate deformylase (EC 3.5.1.10). Genes: purU (STSU_020565, I2N0G2)
  (6R)-10-formyltetrahydrofolate + H2O = (6S)-5,6,7,8-tetrahydrofolate + formate + H(+) [RHEA:19833]
